Calvin cycle in Phreatobacter aquaticus

Class: Carbohydrate biosynthesis. Proteins placed by automatic annotation (unreviewed entries).

Member: fructose-bisphosphate aldolase (EC 4.1.2.13). Genes: E8L99_13785 (A0A4D7QFP7)
  beta-D-fructose 1,6-bisphosphate = D-glyceraldehyde 3-phosphate + dihydroxyacetone phosphate [RHEA:14729]
